Organism: Triticum spelta subsp. spelta

Inferred computationally, by protein orthology, from the curated rice pathway; names of forms and residue numbers follow that pathway's proteins.

Steps (the source gives no order; links and order are inferred where one step's product is used by another):

1. IAA/ABP1
Inputs: IAA + Homologues of ABP1 (LOC_Os12g34460)
Outputs: IAA/ABP1
Location: plasma membrane
Where:
  IAA = indole-3-acetic acid
  Homologues of ABP1 (LOC_Os12g34460) = any of TraesTSP5D01G121400, TraesTSP5B01G113500, TraesTSP5A01G105000
  IAA/ABP1 = complex of Homologues of ABP1 (LOC_Os12g34460), IAA
Leads to: step 2

2. IAA/ABP1/SKU5_CBP1
Inputs: IAA/ABP1 + SKU5_CBP1
Outputs: IAA/ABP1/SKU5_CBP1
Location: plasma membrane
Where:
  SKU5_CBP1 = any of Homologues of SKU5/CBP1 (LOC_Os10g36390), Homologues of SKU5/CBP1 (LOC_Os06g01490), Homologues of SKU5/CBP1 (LOC_Os08g05820)
  Homologues of SKU5/CBP1 (LOC_Os10g36390) = any of TraesTSP1A01G197800, TraesTSP1D01G184100, TraesTSP1B01G215000
  Homologues of SKU5/CBP1 (LOC_Os06g01490) = any of TraesTSP7A01G009000, TraesTSP7D01G013200, TraesTSP4A01G522500
  Homologues of SKU5/CBP1 (LOC_Os08g05820) = any of TraesTSP7B01G216600, TraesTSP7D01G328400, TraesTSP7A01G327500
  IAA/ABP1/SKU5_CBP1 = complex of IAA/ABP1, SKU5_CBP1
Leads to: step 3

3. IAA/ABP release
Inputs: IAA/ABP1/SKU5_CBP1 [plasma membrane]
Outputs: IAA/ABP1 [cytosol]
Leads to: step 5

4. Clathrin-mediated endocytosis of PIN protein
Inputs: PIN [plasma membrane]
Outputs: PIN protein [endosome]
Where:
  PIN = any of Homologues of PIN 1 (LOC_OS02G50960), Homologues of PIN 1b (LOC_OS11G04190), Homologues of PIN 1c (LOC_OS06G12610), Homologues of PIN 3a (LOC_OS01G45550), Homologues of PIN 9/5 (LOC_OS01G58860), Homologues of PIN3b (LOC_OS05G50140)
  Homologues of PIN 1 (LOC_OS02G50960) = any of TraesTSP6A01G290400, TraesTSP6B01G362800, TraesTSP6D01G306000
  Homologues of PIN 1b (LOC_OS11G04190) = any of TraesTSP4B01G137100, TraesTSP4D01G131500, TraesTSP4A01G195700
  Homologues of PIN 1c (LOC_OS06G12610) = any of TraesTSP7D01G214000, TraesTSP7B01G100300, TraesTSP7A01G229000
  Homologues of PIN 3a (LOC_OS01G45550) = any of TraesTSP3A01G255300, TraesTSP3D01G255700, TraesTSP3B01G287600
  Homologues of PIN 9/5 (LOC_OS01G58860) = any of TraesTSP3B01G392800, TraesTSP7D01G488800, TraesTSP3A01G352200, TraesTSP7B01G386100, TraesTSP7B01G354900, TraesTSP7B01G386400, TraesTSP3D01G353100
  Homologues of PIN3b (LOC_OS05G50140) = any of TraesTSP1A01G453900, TraesTSP1D01G462900, TraesTSP1B01G476800
  PIN protein = any of Homologues of PIN 1 (LOC_OS02G50960), Homologues of PIN 1b (LOC_OS11G04190), Homologues of PIN 1c (LOC_OS06G12610), Homologues of PIN 3a (LOC_OS01G45550), Homologues of PIN 9/5 (LOC_OS01G58860), Homologues of PIN3b (LOC_OS05G50140)
Leads to: step 5

5. IAA efflux
Inputs: IAA/ABP1 [cytosol] + PIN protein [endosome]
Outputs: Homologues of ABP1 (LOC_Os12g34460) [cytosol] + PIN/IAA [cytosol]
Where:
  PIN/IAA = complex of PIN protein, IAA
Leads to: step 6

6. IAA efflux into nucleus
Inputs: PIN/IAA [cytosol]
Outputs: IAA [nucleoplasm]
Leads to: step 7

7. TIRI-IAA-AUX/IAA interaction (Auxin binds TIR1 and Aux/IAA)
Inputs: IAA + AUX/IAA protein + TIR1/AFB like
Outputs: TIR1-IAA-AUX/IAA complex
Location: nucleoplasm
Where:
  AUX/IAA protein = any of Homologues of IAA/AUX (LOC_Os08g01780), Homologues of IAA/AUX (LOC_Os06g22870), Homologues of IAA/AUX (LOC_Os06g07040), Homologues of OsIAA10 - Auxin-responsive Aux/IAA gene family member (LOC_OS02G57250), Homologues of OsIAA11, Homologues of OsIAA13, Homologues of OsIAA18 - Auxin-responsive Aux/IAA gene family member (LOC_OS05G44810), Homologues of OsIAA19 - Auxin-responsive Aux/IAA gene family member (LOC_OS05G48590), Homologues of OsIAA2 - Auxin-responsive Aux/IAA gene family member (LOC_OS01G09450), Homologues of OsIAA27 - Auxin-responsive Aux/IAA gene family member (LOC_OS11G11410), Homologues of OsIAA3 - Auxin-responsive Aux/IAA gene family member (LOC_OS01G13030), Homologues of OsIAA30 - Auxin-responsive Aux/IAA gene family member (LOC_OS12G40890), Homologues of OsIAA5 - Auxin-responsive Aux/IAA gene family member (LOC_OS01G48444), Homologues of OsIAA8 - Auxin-responsive Aux/IAA gene family member (LOC_OS02G49160), Homologues of OsIAA9 - Auxin-responsive Aux/IAA gene family member (LOC_OS02G56120)
  Homologues of IAA/AUX (LOC_Os08g01780) = any of TraesTSP7A01G348200, TraesTSP7D01G351700, TraesTSP7B01G239300
  Homologues of IAA/AUX (LOC_Os06g22870) = any of TraesTSP7A01G358400, TraesTSP7D01G373100
  Homologues of IAA/AUX (LOC_Os06g07040) = any of TraesTSP7A01G136600, TraesTSP7A01G136800, TraesTSP7D01G144400, TraesTSP7D01G144300, TraesTSP7B01G032400, TraesTSP7D01G144000, TraesTSP7D01G143900, TraesTSP7B01G032300
  Homologues of OsIAA10 - Auxin-responsive Aux/IAA gene family member (LOC_OS02G57250) = any of TraesTSP6B01G472200, TraesTSP6A01G381200, TraesTSP6D01G407400
  Homologues of OsIAA11 = any of TraesTSP5D01G421300, TraesTSP5B01G416500, TraesTSP5A01G398300
  Homologues of OsIAA13 = any of TraesTSP5B01G421700, TraesTSP5D01G425600, TraesTSP5A01G403200
  Homologues of OsIAA18 - Auxin-responsive Aux/IAA gene family member (LOC_OS05G44810) = any of TraesTSP1D01G378700, TraesTSP1B01G381100, TraesTSP1A01G372600
  Homologues of OsIAA19 - Auxin-responsive Aux/IAA gene family member (LOC_OS05G48590) = any of TraesTSP1D01G435700, TraesTSP1A01G424900, TraesTSP1B01G447000
  Homologues of OsIAA2 - Auxin-responsive Aux/IAA gene family member (LOC_OS01G09450) = any of TraesTSP3B01G150000, TraesTSP3D01G126400, TraesTSP3A01G117400
  Homologues of OsIAA27 - Auxin-responsive Aux/IAA gene family member (LOC_OS11G11410) = any of TraesTSP4A01G213800, TraesTSP4B01G114600, TraesTSP4D01G111300
  Homologues of OsIAA3 - Auxin-responsive Aux/IAA gene family member (LOC_OS01G13030) = any of TraesTSP3A01G175700, TraesTSP3B01G207000, TraesTSP3D01G181800
  Homologues of OsIAA30 - Auxin-responsive Aux/IAA gene family member (LOC_OS12G40890) = any of TraesTSP5D01G077500, TraesTSP5A01G064300, TraesTSP5B01G064600
  Homologues of OsIAA5 - Auxin-responsive Aux/IAA gene family member (LOC_OS01G48444) = any of TraesTSP3A01G295900, TraesTSP3D01G294500, TraesTSP3B01G332400
  Homologues of OsIAA8 - Auxin-responsive Aux/IAA gene family member (LOC_OS02G49160) = any of TraesTSP1A01G097600, TraesTSP1D01G098500, TraesTSP1B01G109300
  Homologues of OsIAA9 - Auxin-responsive Aux/IAA gene family member (LOC_OS02G56120) = any of TraesTSP6B01G447000, TraesTSP6A01G361700, TraesTSP6D01G383100
  TIR1/AFB like = any of Homologues of AFB like (LOC_Os03g08850), Homologues of TIR1, Homologues of AFB like (LOC_Os11g31620), Homologues of AFB2, Homologues of AFB like (LOC_Os02g52230)
  Homologues of AFB like (LOC_Os03g08850) = any of TraesTSP4D01G320600, TraesTSP4B01G323600, TraesTSP4A01G001800
  Homologues of TIR1 = any of TraesTSP1B01G128800, TraesTSP1D01G115300, TraesTSP1A01G106500
  Homologues of AFB like (LOC_Os11g31620) = any of TraesTSP5D01G310400, TraesTSP5A01G294400, TraesTSP5B01G305700
  Homologues of AFB2 = any of TraesTSP2D01G314100, TraesTSP2A01G309800, TraesTSP2B01G334100
  Homologues of AFB like (LOC_Os02g52230) = any of TraesTSP6D01G312800, TraesTSP6B01G371000, TraesTSP6A01G297300
  TIR1-IAA-AUX/IAA complex = complex of AUX/IAA protein, TIR1/AFB like, IAA
Leads to: step 8

8. Ubiquitination and degradation of AUX/IAA
Inputs: TIR1-IAA-AUX/IAA complex
Location: nucleoplasm

9. ARF inactivation by AUX/IAA
Inputs: ARF + AUX/IAA protein
Outputs: AUX/IAA-ARF complex
Location: nucleoplasm
Where:
  ARF = any of Homologues of ARF (LOC_Os10g33940), Homologues of ARF (LOC_Os06g47150), Homologues of ARF (LOC_Os06g46410), Homologues of ARF (LOC_Os06g09660), Homologues of ARF15, Homologues of ARF (LOC_Os05g43920), Homologues of ARF (LOC_Os04g59430), Homologues of ARF12, Homologues of ARF (LOC_Os04g56850), Homologues of ARF3, Homologues of ARF (LOC_Os01g48060), Homologues of auxin response factor (LOC_OS01G70270), Homologues of auxin response factor 9 (LOC_OS04G36054)
  Homologues of ARF (LOC_Os10g33940) = any of TraesTSP1D01G175700, TraesTSP1A01G177200, TraesTSP1B01G182900
  Homologues of ARF (LOC_Os06g47150) = any of TraesTSP7B01G373800, TraesTSP7A01G482700, TraesTSP7D01G477800
  Homologues of ARF (LOC_Os06g46410) = any of TraesTSP7A01G498500, TraesTSP7D01G492300, TraesTSP7B01G390900
  Homologues of ARF (LOC_Os06g09660) = any of TraesTSP7A01G172300, TraesTSP7D01G182300, TraesTSP7B01G067400
  Homologues of ARF15 = any of TraesTSP1D01G442600, TraesTSP1A01G431400, TraesTSP1B01G454400
  Homologues of ARF (LOC_Os05g43920) = any of TraesTSP1D01G369700, TraesTSP1B01G372200, TraesTSP1A01G363600
  Homologues of ARF (LOC_Os04g59430) = any of TraesTSP2A01G631400, TraesTSP2B01G672500, TraesTSP2D01G654400
  Homologues of ARF12 = any of TraesTSP2A01G591400, TraesTSP2D01G601800, TraesTSP2B01G626200
  Homologues of ARF (LOC_Os04g56850) = any of TraesTSP2D01G537800, TraesTSP2B01G557200, TraesTSP2A01G527100
  Homologues of ARF3 = any of TraesTSP3D01G318300, TraesTSP3B01G355800, TraesTSP3A01G318300
  Homologues of ARF (LOC_Os01g48060) = any of TraesTSP3A01G270800, TraesTSP3B01G300800, TraesTSP3D01G269400
  Homologues of auxin response factor (LOC_OS01G70270) = any of TraesTSP3B01G524300, TraesTSP3D01G478000, TraesTSP3D01G469600, TraesTSP3A01G477500, TraesTSP3B01G514800, TraesTSP3A01G469300
  Homologues of auxin response factor 9 (LOC_OS04G36054) = any of TraesTSP2D01G337900, TraesTSP2A01G334500, TraesTSP2B01G358200
  AUX/IAA-ARF complex = complex of ARF, AUX/IAA protein

10. ROP activation
Inputs: ROP-GDP (LOC_Os02g02840-GDP)
Outputs: ROP-GTP (LOC_Os02g02840-GTP)
Location: cytosol
Activators (+): Homologues of SPK1 like (LOC_Os03g21080)
Where:
  ROP-GDP (LOC_Os02g02840-GDP) = complex of TraesTSP6B01G101600, GDP
  ROP-GTP (LOC_Os02g02840-GTP) = complex of TraesTSP6B01G101600, GTP
  Homologues of SPK1 like (LOC_Os03g21080) = any of TraesTSP4D01G188100, TraesTSP4A01G135000, TraesTSP4B01G187300

Genes (144): TraesTSP1A01G097600, TraesTSP1A01G106500, TraesTSP1A01G177200, TraesTSP1A01G197800, TraesTSP1A01G363600, TraesTSP1A01G372600, TraesTSP1A01G424900, TraesTSP1A01G431400, TraesTSP1A01G453900, TraesTSP1B01G109300, TraesTSP1B01G128800, TraesTSP1B01G182900, TraesTSP1B01G215000, TraesTSP1B01G372200, TraesTSP1B01G381100, TraesTSP1B01G447000, TraesTSP1B01G454400, TraesTSP1B01G476800, TraesTSP1D01G098500, TraesTSP1D01G115300, TraesTSP1D01G175700, TraesTSP1D01G184100, TraesTSP1D01G369700, TraesTSP1D01G378700, TraesTSP1D01G435700, TraesTSP1D01G442600, TraesTSP1D01G462900, TraesTSP2A01G309800, TraesTSP2A01G334500, TraesTSP2A01G527100, TraesTSP2A01G591400, TraesTSP2A01G631400, TraesTSP2B01G334100, TraesTSP2B01G358200, TraesTSP2B01G557200, TraesTSP2B01G626200, TraesTSP2B01G672500, TraesTSP2D01G314100, TraesTSP2D01G337900, TraesTSP2D01G537800, TraesTSP2D01G601800, TraesTSP2D01G654400, TraesTSP3A01G117400, TraesTSP3A01G175700, TraesTSP3A01G255300, TraesTSP3A01G270800, TraesTSP3A01G295900, TraesTSP3A01G318300, TraesTSP3A01G352200, TraesTSP3A01G469300, TraesTSP3A01G477500, TraesTSP3B01G150000, TraesTSP3B01G207000, TraesTSP3B01G287600, TraesTSP3B01G300800, TraesTSP3B01G332400, TraesTSP3B01G355800, TraesTSP3B01G392800, TraesTSP3B01G514800, TraesTSP3B01G524300, TraesTSP3D01G126400, TraesTSP3D01G181800, TraesTSP3D01G255700, TraesTSP3D01G269400, TraesTSP3D01G294500, TraesTSP3D01G318300, TraesTSP3D01G353100, TraesTSP3D01G469600, TraesTSP3D01G478000, TraesTSP4A01G001800, TraesTSP4A01G135000, TraesTSP4A01G195700, TraesTSP4A01G213800, TraesTSP4A01G522500, TraesTSP4B01G114600, TraesTSP4B01G137100, TraesTSP4B01G187300, TraesTSP4B01G323600, TraesTSP4D01G111300, TraesTSP4D01G131500, TraesTSP4D01G188100, TraesTSP4D01G320600, TraesTSP5A01G064300, TraesTSP5A01G105000, TraesTSP5A01G294400, TraesTSP5A01G398300, TraesTSP5A01G403200, TraesTSP5B01G064600, TraesTSP5B01G113500, TraesTSP5B01G305700, TraesTSP5B01G416500, TraesTSP5B01G421700, TraesTSP5D01G077500, TraesTSP5D01G121400, TraesTSP5D01G310400, TraesTSP5D01G421300, TraesTSP5D01G425600, TraesTSP6A01G290400, TraesTSP6A01G297300, TraesTSP6A01G361700, TraesTSP6A01G381200, TraesTSP6B01G101600, TraesTSP6B01G362800, TraesTSP6B01G371000, TraesTSP6B01G447000, TraesTSP6B01G472200, TraesTSP6D01G306000, TraesTSP6D01G312800, TraesTSP6D01G383100, TraesTSP6D01G407400, TraesTSP7A01G009000, TraesTSP7A01G136600, TraesTSP7A01G136800, TraesTSP7A01G172300, TraesTSP7A01G229000, TraesTSP7A01G327500, TraesTSP7A01G348200, TraesTSP7A01G358400, TraesTSP7A01G482700, TraesTSP7A01G498500, TraesTSP7B01G032300, TraesTSP7B01G032400, TraesTSP7B01G067400, TraesTSP7B01G100300, TraesTSP7B01G216600, TraesTSP7B01G239300, TraesTSP7B01G354900, TraesTSP7B01G373800, TraesTSP7B01G386100, TraesTSP7B01G386400, TraesTSP7B01G390900, TraesTSP7D01G013200, TraesTSP7D01G143900, TraesTSP7D01G144000, TraesTSP7D01G144300, TraesTSP7D01G144400, TraesTSP7D01G182300, TraesTSP7D01G214000, TraesTSP7D01G328400, TraesTSP7D01G351700, TraesTSP7D01G373100, TraesTSP7D01G477800, TraesTSP7D01G488800, TraesTSP7D01G492300

Name of the pathway: Auxin signalling
Plant Reactome R-TSP-5608118; GO: auxin-activated signaling pathway (GO:0009734)

Parent pathway: Hormone signaling, transport, and metabolism; Regulation of seed size